# Carbohydrate metabolism > starch metabolism > biosynthesis

Organism: Setaria italica
Source: MapMan bin assignment (PLAZA 5.0)

Carbohydrate metabolism > starch metabolism > biosynthesis > plastidial phosphoglucose isomerase (1):
Seita.2G235900

Carbohydrate metabolism > starch metabolism > biosynthesis > plastidial phosphoglucomutase (1):
Seita.9G247300

Carbohydrate metabolism > starch metabolism > biosynthesis > ADP-glucose pyrophosphorylase (6):
Seita.2G168000, Seita.6G120500, Seita.5G237300, Seita.3G133300, Seita.2G094900, Seita.9G102900

Carbohydrate metabolism > starch metabolism > biosynthesis > starch synthase activities (13):
- Seita.1G094500
- Seita.1G318200
- Seita.1G359000
- Seita.2G112500
- Seita.3G167300
- Seita.4G007700
- Seita.4G022400
- Seita.4G065500
- Seita.4G099700
- Seita.6G036700
- Seita.6G036800
- Seita.7G243900
- Seita.9G243600

Carbohydrate metabolism > starch metabolism > biosynthesis > starch branching enzyme (4):
- Seita.1G179000
- Seita.4G152500
- Seita.4G286200
- Seita.7G088700

Carbohydrate metabolism > starch metabolism > biosynthesis > ISA1-ISA2 isoamylase-type starch debranching complex (2):
- Seita.3G253500
- Seita.6G211200

Identifier: 3.2.2
Parent bin: Carbohydrate metabolism > starch metabolism
Child terms with annotated genes: Carbohydrate metabolism > starch metabolism > biosynthesis > plastidial phosphoglucose isomerase (1); Carbohydrate metabolism > starch metabolism > biosynthesis > plastidial phosphoglucomutase (1); Carbohydrate metabolism > starch metabolism > biosynthesis > ADP-glucose pyrophosphorylase (6); Carbohydrate metabolism > starch metabolism > biosynthesis > starch synthase activities (13); Carbohydrate metabolism > starch metabolism > biosynthesis > starch branching enzyme (4); Carbohydrate metabolism > starch metabolism > biosynthesis > ISA1-ISA2 isoamylase-type starch debranching complex (2)
